Organism: Streptomyces venezuelae ATCC 10712. Proteins placed by automatic annotation (unreviewed entries).

Sub-pathway: (S)-dihydroorotate from bicarbonate
Step 1 of 3: carbamoyl-phosphate synthase (glutamine-hydrolyzing) (EC 6.3.5.5); glutaminase (EC 3.5.1.2). Genes: carA (SVEN_1084, F2RCL3)
  hydrogencarbonate + L-glutamine + 2 ATP + H2O = carbamoyl phosphate + L-glutamate + 2 ADP + phosphate + 2 H(+) [RHEA:18633]
  L-glutamine + H2O = L-glutamate + NH4(+) [RHEA:15889]
Step 1 of 3: carbamoyl-phosphate synthase (glutamine-hydrolyzing) (EC 6.3.5.5); carbamoyl-phosphate synthase (ammonia) (EC 6.3.4.16). Genes: carB (SVEN_1083, F2RCL2)
  hydrogencarbonate + L-glutamine + 2 ATP + H2O = carbamoyl phosphate + L-glutamate + 2 ADP + phosphate + 2 H(+) [RHEA:18633]
  hydrogencarbonate + NH4(+) + 2 ATP = carbamoyl phosphate + 2 ADP + phosphate + 2 H(+) [RHEA:18029]
Step 2 of 3: aspartate carbamoyltransferase (EC 2.1.3.2). Genes: pyrB (SVEN_1087, F2RCL6)
  carbamoyl phosphate + L-aspartate = N-carbamoyl-L-aspartate + phosphate + H(+) [RHEA:20013]
Step 3 of 3: dihydroorotase (EC 3.5.2.3). Genes: pyrC (SVEN_1086, F2RCL5)
  (S)-dihydroorotate + H2O = N-carbamoyl-L-aspartate + H(+) [RHEA:24296]

Sub-pathway: orotate from (S)-dihydroorotate (quinone route)
Step 1 of 1: dihydroorotate dehydrogenase (quinone) (EC 1.3.5.2). Genes: pyrD (SVEN_1082, F2RCL1)
  (S)-dihydroorotate + a quinone = orotate + a quinol [RHEA:30187]

Sub-pathway: UMP from orotate
Step 1 of 2: orotate phosphoribosyltransferase (EC 2.4.2.10). Genes: pyrE (SVEN_3415, F2RBJ0)
  orotidine 5'-phosphate + diphosphate = orotate + 5-phospho-alpha-D-ribose 1-diphosphate [RHEA:10380]
Step 2 of 2: orotidine-5'-phosphate decarboxylase (EC 4.1.1.23). Genes: pyrF (SVEN_1081, F2RCL0)
  orotidine 5'-phosphate + H(+) = UMP + CO2 [RHEA:11596]

Pathway: UMP biosynthesis via de novo pathway (pyrimidine metabolism) in Streptomyces venezuelae ATCC 10712.
